One subsystem of EMBL GEMs Rhodobacter vinaykumarii DSM 18714, a genome-scale metabolic model of Rhodobacter vinaykumarii DSM 18714: 3 reactions and 4 genes.
The model file names no subsystems; reactions are grouped by the subsystem or pathway that their identifiers have in BiGG, VMH, KEGG or MetaCyc, so a group may be only a fragment of its pathway.

1. Adenylate kinase (Inorganic triphosphate), EC 2.7.4.3
   AMP + Inorganic triphosphate <-> ADP + Diphosphate  (cytosol)
   Genes: WP_076363972.1 or WP_083947584.1

2. CTP synthase  NH3, EC 6.3.4.2
   ATP + Ammonium + UTP -> ADP + CTP + 2 H+ + Phosphate  (cytosol)
   Genes: WP_076363257.1

3. 5-Methylcytosine aminohydrolase, EC 3.5.4.1
   H+ + H2O + 5-Methylcytosine <-> Ammonium + Thymine  (cytosol)
   Genes: WP_076365066.1

Subsystem: Nucleotide Metabolism